Organism: Candidatus Electrothrix aarhusensis. Proteins placed by automatic annotation (unreviewed entries).

Sub-pathway: L-homoserine from L-aspartate
Step 1 of 3: aspartate kinase (EC 2.7.2.4). Genes: H206_00866 (A0A444J086)
  L-aspartate + ATP = 4-phospho-L-aspartate + ADP [RHEA:23776]
Step 2 of 3: aspartate-semialdehyde dehydrogenase (EC 1.2.1.11). Genes: asd (H206_02992, A0A3S3QBR6)
  L-aspartate 4-semialdehyde + phosphate + NADP(+) = 4-phospho-L-aspartate + NADPH + H(+) [RHEA:24284]
Step 3 of 3: homoserine dehydrogenase (EC 1.1.1.3). Genes: H206_02023 (A0A3S3U7T0)
  L-homoserine + NADP(+) = L-aspartate 4-semialdehyde + NADPH + H(+) [RHEA:15761]

Pathway: L-methionine biosynthesis via de novo pathway (amino-acid biosynthesis) in Candidatus Electrothrix aarhusensis.
